Molybdopterin biosynthesis in Sulfitobacter sediminilitoris

Class: Cofactor biosynthesis. Proteins placed by automatic annotation (unreviewed entries).

Member: molybdopterin synthase (EC 2.8.1.12). Genes: GV827_09245 (A0A6P0CBQ9)
  2 [molybdopterin-synthase sulfur-carrier protein]-C-terminal-Gly-aminoethanethioate + cyclic pyranopterin phosphate + H2O = molybdopterin + 2 [molybdopterin-synthase sulfur-carrier protein]-C-terminal Gly-Gly + 2 H(+) [RHEA:26333]
Member: molybdopterin molybdotransferase (EC 2.10.1.1). Genes: GV827_00840 (A0A6P0C523), GV827_09085 (A0A6P0CBN0)
  adenylyl-molybdopterin + molybdate = Mo-molybdopterin + AMP + H(+) [RHEA:35047]
Member: GTP 3',8-cyclase (EC 4.1.99.22). Genes: moaA (GV827_01375, A0A6P0C9M9)
  GTP + AH2 + S-adenosyl-L-methionine = (8S)-3',8-cyclo-7,8-dihydroguanosine 5'-triphosphate + 5'-deoxyadenosine + L-methionine + A + H(+) [RHEA:49576]
Member: cyclic pyranopterin monophosphate synthase (EC 4.6.1.17). Genes: moaC (GV827_00835, A0A6P0C724)
  (8S)-3',8-cyclo-7,8-dihydroguanosine 5'-triphosphate = cyclic pyranopterin phosphate + diphosphate [RHEA:49580]
Other members. Genes: moaB (GV827_09165, A0A6P0C8S6), GV827_06520 (A0A6P0CC36)
